Organism: Selaginella moellendorffii
Source: MapMan bin assignment (PLAZA 5.0)

E3 ubiquitin protein ligase (11):
SMO105G0008 SMO118G0311 SMO119G0264 SMO119G0467 SMO137G0236 SMO147G0289 SMO174G0184 SMO244G0086 SMO331G0080 SMO356G0205 SMO361G0530

E2 ubiquitin-conjugating protein (1):
SMO165G0101

Activator protein (2):
SMO347G0665, SMO361G0528

Activator protein (3):
SMO116G0106, SMO367G0434, SMO367G0740

Regulatory protein (2):
SMO144G0130 SMO147G0315

MapMan bin: Cell cycle organisation > mitosis and meiosis > metaphase to anaphase transition > Anaphase-Promoting Complex/Cyclosome (APC/C)-dependent ubiquitination
Identifier: 13.3.3.1
Parent bin: Cell cycle organisation > mitosis and meiosis > metaphase to anaphase transition
Child terms with annotated genes: Cell cycle organisation > mitosis and meiosis > metaphase to anaphase transition > Anaphase-Promoting Complex/Cyclosome (APC/C)-dependent ubiquitination > APC/C E3 ubiquitin protein ligase complex (11); Cell cycle organisation > mitosis and meiosis > metaphase to anaphase transition > Anaphase-Promoting Complex/Cyclosome (APC/C)-dependent ubiquitination > E2 ubiquitin-conjugating protein (1); Cell cycle organisation > mitosis and meiosis > metaphase to anaphase transition > Anaphase-Promoting Complex/Cyclosome (APC/C)-dependent ubiquitination > activator protein (FZR) (2); Cell cycle organisation > mitosis and meiosis > metaphase to anaphase transition > Anaphase-Promoting Complex/Cyclosome (APC/C)-dependent ubiquitination > activator protein (CDC20) (3); Cell cycle organisation > mitosis and meiosis > metaphase to anaphase transition > Anaphase-Promoting Complex/Cyclosome (APC/C)-dependent ubiquitination > regulatory protein (OSD1/UVI4) (2)
